MapMan bin: RNA processing > pre-mRNA splicing > U2-type-intron-specific major spliceosome > U2 small nuclear ribonucleoprotein particle (snRNP) > protein factor (U2A)
Species: Helianthus annuus
Database: MapMan bin assignment (PLAZA 5.0)
Identifier: 16.2.1.2.1
Parent bin: RNA processing > pre-mRNA splicing > U2-type-intron-specific major spliceosome > U2 small nuclear ribonucleoprotein particle (snRNP)

Genes assigned to this bin (2):
- HanXRQChr05g0154501
- HanXRQChr06g0174511
